Threonine biosynthesis in Alkalihalobacillus sp. LMS39

Genome GCF_022812285.1 (Bacilli); 3 of 3 orthologous groups present.

- ThrB, Homoserine kinase (COG0083; EC 2.7.1.39): MM271_RS21145 (WP_243529499.1, 304 aa)
- SrkA, Homoserine kinase (COG2334; EC 2.7.1.39): MM271_RS05495 (WP_243532095.1, 433 aa), MM271_RS05510 (WP_243532101.1, 366 aa), MM271_RS06350 (WP_243532376.1, 265 aa), MM271_RS07155 (WP_243532651.1, 338 aa), MM271_RS09270 (WP_243533351.1, 314 aa), MM271_RS12805 (WP_243527339.1, 320 aa), MM271_RS15140 (WP_243527956.1, 325 aa)
- ThrC, Threonine synthase (COG0498; EC 4.2.3.1): MM271_RS21150 (WP_243529500.1, 354 aa)
